Organism: Sellimonas intestinalis. Proteins placed by automatic annotation (unreviewed entries).

Sub-pathway: spermidine from putrescine
Step 1 of 1: spermidine synthase (EC 2.5.1.16). Genes: speE (DW016_06745, A0A3E3K361)
  S-adenosyl 3-(methylsulfanyl)propylamine + putrescine = S-methyl-5'-thioadenosine + spermidine + H(+) [RHEA:12721]

Pathway: spermidine biosynthesis (amine and polyamine biosynthesis) in Sellimonas intestinalis.
